Organism: Mus musculus
Source: Rat Genome Database disease ontology annotations
Evidence codes: ISO sequence orthology

Genes annotated directly (1):
- Chek2 (checkpoint kinase 2): ISO from ClinVar PMID:28492532

Genes annotated directly: ISO from ClinVar (12):
Aurkb, Axl, Cic, Cul3, Erbb4, Igf1r, Jak3, Pik3cb, Ptprs, Runx1t1, Setd5, Smarcb1

Disease: NATURAL KILLER CELL ENTEROPATHY
A benign natural killer (NK) cell lymphoproliferative disease with characteristics of minor abdominal symptoms (abdominal pain, diverticulosis, constipation and reflux) due to NK cell-derived lesions in the mucosal layer of the gastrointestinal tract and often mistaken for NK or T-cell lymphoma.
Identifier: DOID:9008350
Synonyms: NK (natural killer) cell enteropathy; NK-cell enteropathy
Parent terms: is a lymphoproliferative syndrome; is a gastrointestinal system disease
